A KEGG organism pathway
Organism: Capricornis sumatraensis (Sumatran serow) (Eukaryotes > Animals > Mammals > Artiodactyla)
Genes are placed on KEGG's reference pathway by orthology. The organism may not use every step.

Interactions and regulation (reference wiring, genes placed by orthology):
  Calcium cation activates TRPC1.
  Serotonin activates HTR2C/HTR2B/HTR2A.
  HTR2C/HTR2B/HTR2A activates GNAQ.
  GNAQ activates PLCB2 group (PLCB2, PLCB3, PLCB1, PLCB4).
  PLCB2 group activates D-myo-Inositol 1,4,5-trisphosphate.
  D-myo-Inositol 1,4,5-trisphosphate activates ITPR1/ITPR2/ITPR3.
  Serotonin activates HTR3A/138076521 [HTR3], HTR4/HTR6/HTR7, HTR1D group (HTR1D, HTR1F, HTR1B, HTR1E, HTR1A) and HTR5A/138077137 [HTR5].
  HTR2C/HTR2B/HTR2A activates CACNA1C group (CACNA1C, CACNA1D, CACNA1F, CACNA1S).
  GNAQ activates PLA2G4F group (PLA2G4F, PLA2G4D, PLA2G4B, PLA2G4A, PLA2G4E).
  HTR5A/138077137 [HTR5] activates GNAI3 group (GNAI3, GNAI1, GNAI2, GNAO1, GNB1, GNB2, GNB5, GNG3, GNG4, GNG5, GNG7, GNG8, GNG10, GNG11, GNG12, GNG14, GNG13, GNGT1, GNGT2).
  GNAI3 group activates PLCB2 group and KCNJ3 group (KCNJ3, KCNJ6, KCNJ9, KCNJ5).
  GNAI3 group inhibits CACNA1A/CACNA1B and ADCY5.
  HTR1D group activates GNAI3 group.
  HTR4/HTR6/HTR7 activates GNAS/138091473 [GNAS].
  GNAS/138091473 [GNAS] activates ADCY5.
  Diacylglycerol activates PRKCA/PRKCB/PRKCG.
  Calcium cation activates PRKCA/PRKCB/PRKCG.
  PTGS1/PTGS2 indirectly inhibits ADCY5.
  PRKCA/PRKCB/PRKCG inhibits CASP3.
  Calcium cation indirectly activates HRAS/KRAS/NRAS and DUSP1.
  DUSP1 inhibits MAPK3/MAPK1 by dephosphorylation.
  MAPK3/MAPK1 activates PRKCA/PRKCB/PRKCG.
  HRAS/KRAS/NRAS activates ARAF/BRAF/RAF1.
  ARAF/BRAF/RAF1 activates MAP2K1.
  MAP2K1 activates MAPK3/MAPK1 by phosphorylation.
  RAPGEF3 activates 3',5'-Cyclic AMP.
  3',5'-Cyclic AMP activates PRKACB/PRKACA.

Genes:
  MAOA (138070808): monoamine oxidase [K00274; EC 1.4.3.4]
  MAOB (138071419): monoamine oxidase [K00274; EC 1.4.3.4]
  138082931: arachidonate 12-lipoxygenase [K00458; EC 1.13.11.31]
  ALOX12 (138082934): arachidonate 12-lipoxygenase [K00458; EC 1.13.11.31]
  138084752: arachidonate 15-lipoxygenase [K00460; EC 1.13.11.33]
  ALOX5 (138087133): arachidonate 5-lipoxygenase [K00461; EC 1.13.11.34]
  TPH2 (138078314): tryptophan 5-monooxygenase [K00502; EC 1.14.16.4]
  TPH1 (138092467): tryptophan 5-monooxygenase [K00502; EC 1.14.16.4]
  PTGS1 (138087466): prostaglandin-endoperoxide synthase 1 [K00509; EC 1.14.99.1]
  DDC (138080479): aromatic-L-amino-acid/L-tryptophan decarboxylase [K01593; EC 4.1.1.28, 4.1.1.105]
  CASP3 (138078050): caspase 3 [K02187; EC 3.4.22.56]
  PRKCA (138084383): classical protein kinase C alpha type [K02677; EC 2.7.11.13]
  HRAS (138083238): GTPase HRas [K02833]
  HTR1D (138076894): 5-hydroxytryptamine receptor 1 [K04153]
  HTR1F (138086904): 5-hydroxytryptamine receptor 1 [K04153]
  HTR1B (138089838): 5-hydroxytryptamine receptor 1 [K04153]
  HTR1E (138089903): 5-hydroxytryptamine receptor 1 [K04153]
  HTR1A (138094647): 5-hydroxytryptamine receptor 1 [K04153]
  HTR2C (138071284): 5-hydroxytryptamine receptor 2 [K04157]
  HTR2B (138076921): 5-hydroxytryptamine receptor 2 [K04157]
  HTR2A (138089253): 5-hydroxytryptamine receptor 2 [K04157]
  HTR4 (138086330): 5-hydroxytryptamine receptor 4 [K04160]
  138077137: 5-hydroxytryptamine receptor 5 [K04161]
  HTR5A (138079630): 5-hydroxytryptamine receptor 5 [K04161]
  HTR6 (138077184): 5-hydroxytryptamine receptor 6 [K04162]
  HTR7 (138070475): 5-hydroxytryptamine receptor 7 [K04163]
  CACNA1A (138086152): voltage-dependent calcium channel P/Q type alpha-1A [K04344]
  PRKACB (138071678): protein kinase A [K04345; EC 2.7.11.11]
  PRKACA (138085928): protein kinase A [K04345; EC 2.7.11.11]
  GNG12 (138072746): guanine nucleotide-binding protein G(I)/G(S)/G(O) subunit gamma-12 [K04347]
  GNG14 (138086535): guanine nucleotide-binding protein G(I)/G(S)/G(O) subunit gamma-12 [K04347]
  BRAF (138080429): B-Raf proto-oncogene serine/threonine-protein kinase [K04365; EC 2.7.11.1]
  RAF1 (138087579): RAF proto-oncogene serine/threonine-protein kinase [K04366; EC 2.7.11.1]
  MAP2K1 (138071502): mitogen-activated protein kinase kinase 1 [K04368; EC 2.7.12.2]
  MAPK3 (138075362): mitogen-activated protein kinase 1/3 [K04371; EC 2.7.11.24]
  MAPK1 (138093481): mitogen-activated protein kinase 1/3 [K04371; EC 2.7.11.24]
  APP (138077957): amyloid beta A4 protein [K04520]
  GNAO1 (138097169): guanine nucleotide-binding protein G(o) subunit alpha [K04534]
  GNB1 (138090851): guanine nucleotide-binding protein G(I)/G(S)/G(T) subunit beta-1 [K04536]
  GNB2 (138075633): guanine nucleotide-binding protein G(I)/G(S)/G(T) subunit beta-2 [K04537]
  GNB5 (138072712): guanine nucleotide-binding protein subunit beta-5 [K04539]
  GNG3 (138084443): guanine nucleotide-binding protein G(I)/G(S)/G(O) subunit gamma-3 [K04540]
  GNG4 (138087619): guanine nucleotide-binding protein G(I)/G(S)/G(O) subunit gamma-4 [K04541]
  GNG5 (138073295): guanine nucleotide-binding protein G(I)/G(S)/G(O) subunit gamma-5 [K04542]
  GNG7 (138086419): guanine nucleotide-binding protein G(I)/G(S)/G(O) subunit gamma-7 [K04543]
  GNG8 (138097153): guanine nucleotide-binding protein G(I)/G(S)/G(O) subunit gamma-8 [K04544]
  GNG10 (138080834): guanine nucleotide-binding protein G(I)/G(S)/G(O) subunit gamma-10 [K04545]
  GNG11 (138079971): guanine nucleotide-binding protein G(I)/G(S)/G(O) subunit gamma-11 [K04546]
  GNG13 (138077111): guanine nucleotide-binding protein G(I)/G(S)/G(O) subunit gamma-13 [K04547]
  GNGT1 (138080145): guanine nucleotide-binding protein G(T) subunit gamma-T1 [K04548]
  GNGT2 (138084030): guanine nucleotide-binding protein G(I)/G(S)/G(O) subunit gamma-T2 [K04549]
  GNAI3 (138073185): guanine nucleotide-binding protein G(i) subunit alpha [K04630]
  GNAI1 (138080483): guanine nucleotide-binding protein G(i) subunit alpha [K04630]
  GNAI2 (138087294): guanine nucleotide-binding protein G(i) subunit alpha [K04630]
  GNAS (138091471): guanine nucleotide-binding protein G(s) subunit alpha [K04632]
  138091473: guanine nucleotide-binding protein G(s) subunit alpha [K04632]
  GNAQ (138080830): guanine nucleotide-binding protein G(q) subunit alpha [K04634]
  138076521: 5-hydroxytryptamine receptor 3C-like [K04819]
  HTR3A (138092679): 5-hydroxytryptamine receptor 3A isoform X1 [K04819]
  CACNA1B (138085189): voltage-dependent calcium channel N type alpha-1B [K04849]
  CACNA1C (138078794): voltage-dependent calcium channel L type alpha-1C [K04850]
  CACNA1D (138087199): voltage-dependent calcium channel L type alpha-1D [K04851]
  CACNA1F (138071510): voltage-dependent calcium channel L type alpha-1F [K04853]
  CACNA1S (138090121): voltage-dependent calcium channel L type alpha-1S [K04857]
  KCND2 (138080140): potassium voltage-gated channel Shal-related subfamily D member 2 [K04892]
  KCNN2 (138073676): potassium intermediate/small conductance calcium-activated channel subfamily N member 2 [K04943]
  ITPR1 (138086972): inositol 1,4,5-triphosphate receptor type 1 [K04958]
  ITPR2 (138077868): inositol 1,4,5-triphosphate receptor type 2 [K04959]
  ITPR3 (138069408): inositol 1,4,5-triphosphate receptor type 3 [K04960]
  TRPC1 (138088617): transient receptor potential cation channel subfamily C member 1 [K04964]
  KCNJ3 (138076791): potassium inwardly-rectifying channel subfamily J member 3 [K04997]
  KCNJ5 (138083460): potassium inwardly-rectifying channel subfamily J member 5 [K04999]
  KCNJ6 (138085338): potassium inwardly-rectifying channel subfamily J member 6 [K05000]
  KCNJ9 (138073975): potassium inwardly-rectifying channel subfamily J member 9 [K05002]
  SLC6A4 (138084117): solute carrier family 6 (neurotransmitter transporter, serotonin) member 4 [K05037]
  GABRB1 (138082071): gamma-aminobutyric acid receptor subunit beta [K05181]
  GABRB2 (138085769): gamma-aminobutyric acid receptor subunit beta [K05181]
  GABRB3 (138095195): gamma-aminobutyric acid receptor subunit beta [K05181]
  PLCB2 (138074402): phosphatidylinositol phospholipase C, beta [K05858; EC 3.1.4.11]
  PLCB3 (138082666): phosphatidylinositol phospholipase C, beta [K05858; EC 3.1.4.11]
  PLCB1 (138091567): phosphatidylinositol phospholipase C, beta [K05858; EC 3.1.4.11]
  PLCB4 (138091774): phosphatidylinositol phospholipase C, beta [K05858; EC 3.1.4.11]
  CYP4X1 (138073789): cytochrome P450 family 4 subfamily X [K07428; EC 1.14.14.1]
  KRAS (138079170): GTPase KRas [K07827]
  NRAS (138070578): GTPase NRas [K07828]
  RAPGEF3 (138077618): Rap guanine nucleotide exchange factor 3 [K08014]
  ALOX12B (138083410): arachidonate 12-lipoxygenase (R-type) [K08021; EC 1.13.11.-]
  138083074: arachidonate 15-lipoxygenase (second type) / 8-lipoxygenase (S-type) [K08022; EC 1.13.11.33, 1.13.11.-]
  ADCY5 (138086099): adenylate cyclase 5 [K08045; EC 4.6.1.1]
  SLC18A2 (138070141): MFS transporter, DHA1 family, solute carrier family 18 (vesicular amine transporter), member A1/2 [K08155]
  SLC18A1 (138081193): MFS transporter, DHA1 family, solute carrier family 18 (vesicular amine transporter), member A1/2 [K08155]
  ARAF (138070918): A-Raf proto-oncogene serine/threonine-protein kinase [K08845; EC 2.7.11.1]
  PTGS2 (138090402): prostaglandin-endoperoxide synthase 2 [K11987; EC 1.14.99.1]
  PLA2G4F (138072786): cytosolic phospholipase A2 [K16342; EC 3.1.1.4]
  PLA2G4D (138072787): cytosolic phospholipase A2 [K16342; EC 3.1.1.4]
  PLA2G4B (138072936): cytosolic phospholipase A2 [K16342; EC 3.1.1.4]
  PLA2G4A (138090410): cytosolic phospholipase A2 [K16342; EC 3.1.1.4]
  PLA2G4E (138096461): cytosolic phospholipase A2 [K16342; EC 3.1.1.4]
  PRKCB (138077147): classical protein kinase C beta type [K19662; EC 2.7.11.13]
  PRKCG (138095850): classical protein kinase C gamma type [K19663; EC 2.7.11.13]
  DUSP1 (138094336): dual specificity protein phosphatase 1 [K21278; EC 3.1.3.16, 3.1.3.48]

The pathway described above: Serotonergic synapse - Capricornis sumatraensis (Sumatran serow)
KEGG pathway csum04726
Class: Organismal Systems > Nervous system
